Organism: Paenimyroides marinum. Proteins placed by automatic annotation (unreviewed entries).

Sub-pathway: L-serine from 3-phospho-D-glycerate
Step 2 of 3: phosphoserine transaminase (EC 2.6.1.52). Genes: serC (SAMN02927937_00238, A0A1H6JCF3)
  O-phospho-L-serine + 2-oxoglutarate = 3-phosphooxypyruvate + L-glutamate [RHEA:14329]
  4-(phosphooxy)-L-threonine + 2-oxoglutarate = (R)-3-hydroxy-2-oxo-4-phosphooxybutanoate + L-glutamate [RHEA:16573]

Pathway: L-serine biosynthesis (amino-acid biosynthesis) in Paenimyroides marinum.
